Pantothenate/CoA biosynthesis in Thermosediminibacter oceani DSM 16646

Genome GCF_000144645.1 (Clostridia); 3 of 13 orthologous groups present.

- CoaBC, Phosphopantothenoylcysteine synthetase (COG0452; EC 4.1.1.36;EC 6.3.2.5): TOCE_RS05100 (WP_013275826.1, 401 aa)
  N-[(R)-4-phosphopantothenoyl]-L-cysteine + H(+) = (R)-4'-phosphopantetheine + CO2; (R)-4'-phosphopantothenate + L-cysteine + CTP = N-[(R)-4-phosphopantothenoyl]-L-cysteine + CMP + diphosphate + H(+)
- CoaD, Phosphopantetheine adenylyltransferase (COG0669; EC 2.7.7.3): TOCE_RS05185 (WP_013275843.1, 159 aa)
  (R)-4'-phosphopantetheine + ATP + H(+) = 3'-dephospho-CoA + diphosphate
- CoaE, Dephospho-CoA kinase (COG0237; EC 2.7.1.24): TOCE_RS08275 (WP_013276412.1, 212 aa)
  3'-dephospho-CoA + ATP = ADP + CoA + H(+)
Not found in this genome: PanB (COG0413), PanE (COG1893), PanD (COG0853), GadA (COG0076), PanC (COG0414), aPPS (COG1701), CoaA (COG1072), PanK (COG5146), PoK (COG1829), CAB4 (COG1019)
